Steroid biosynthesis - Mycolicibacter virginiensis
KEGG pathway mvm00100
Organism: Mycolicibacter virginiensis (Prokaryotes > Bacteria > Actinomycetota > Mycolicibacter)
Derived from the reference map by orthology, which does not show that the pathway is active here.
Class: Metabolism > Lipid metabolism

## Reactions
  Obtusifoliol => 4alpha-Methyl-5alpha-ergosta-8,14,24(28)-trien-3beta-ol. Obtusifoliol + 3 [Reduced NADPH---hemoprotein reductase] + 3 Oxygen <=> 4alpha-Methyl-5alpha-ergosta-8,14,24(28)-trien-3beta-ol + Formate + 3 [Oxidized NADPH---hemoprotein reductase] + 4 H2O (R05731, EC 1.14.14.154). Catalysed by sterol 14alpha-demethylase: MJO54_20275.
  Lanosterol => 4,4-Dimethyl-5alpha-cholesta-8,14,24-trien-3beta-ol. Lanosterol + 3 [Reduced NADPH---hemoprotein reductase] + 3 Oxygen <=> 4,4-Dimethyl-5alpha-cholesta-8,14,24-trien-3beta-ol + Formate + 3 [Oxidized NADPH---hemoprotein reductase] + 4 H2O (R05640, EC 1.14.14.154). Catalysed by sterol 14alpha-demethylase: MJO54_20275.
  Lanosterol => 4,4-Dimethyl-5alpha-cholesta-8,14,24-trien-3beta-ol. Lanosterol + 6 Reduced ferredoxin + 6 H+ + 3 Oxygen <=> 4,4-Dimethyl-5alpha-cholesta-8,14,24-trien-3beta-ol + Formate + 6 Oxidized ferredoxin + 4 H2O (R12323, EC 1.14.15.36). Catalysed by sterol 14alpha-demethylase: MJO54_20275.
